# Pyruvate metabolism - Rhodococcus koreensis
KEGG pathway rko00620
Organism: Rhodococcus koreensis (Prokaryotes > Bacteria > Actinomycetota > Rhodococcus)
The steps and any description are KEGG's general ones. This genome's genes are matched to them by orthology.
Class: Metabolism > Carbohydrate metabolism

Pyruvate oxidation, pyruvate => acetyl-CoA (module M00307, complete in this genome)
1. Pyruvate + Thiamin diphosphate => 2-(alpha-Hydroxyethyl)thiamine diphosphate. Pyruvate + Thiamin diphosphate <=> 2-(alpha-Hydroxyethyl)thiamine diphosphate + CO2 (R00014, EC 1.2.4.1). Catalysed by pyruvate dehydrogenase E1 component subunit alpha: JWS14_03760; pyruvate dehydrogenase E1 component subunit beta: JWS14_03755; pyruvate dehydrogenase E1 component: aceE (JWS14_06210), aceE (JWS14_13465), JWS14_16870, JWS14_38600, JWS14_45285, JWS14_47825.
2. 2-(alpha-Hydroxyethyl)thiamine diphosphate + Enzyme N6-(lipoyl)lysine <=> [Dihydrolipoyllysine-residue acetyltransferase] S-acetyldihydrolipoyllysine + Thiamin diphosphate (R03270, EC 1.2.4.1). Catalysed by pyruvate dehydrogenase E1 component subunit alpha: JWS14_03760; pyruvate dehydrogenase E1 component subunit beta: JWS14_03755; pyruvate dehydrogenase E1 component: aceE, JWS14_16870, JWS14_38600, JWS14_45285, JWS14_47825.
3. [Dihydrolipoyllysine-residue acetyltransferase] S-acetyldihydrolipoyllysine <=> Acetyl-CoA + Enzyme N6-(dihydrolipoyl)lysine. Acetyl-CoA + Enzyme N6-(dihydrolipoyl)lysine <=> CoA + [Dihydrolipoyllysine-residue acetyltransferase] S-acetyldihydrolipoyllysine (R02569, EC 2.3.1.12). Catalysed by pyruvate dehydrogenase E2 component (dihydrolipoyllysine-residue acetyltransferase): JWS14_03750, sucB (JWS14_05975), JWS14_28920.
* Alternative to steps 1-3: Pyruvate => Acetyl-CoA. Pyruvate + CoA + NAD+ <=> Acetyl-CoA + CO2 + NADH + H+ (R00209, EC 1.2.1.104). Catalysed by pyruvate dehydrogenase E1 component subunit alpha: JWS14_03760; pyruvate dehydrogenase E1 component subunit beta: JWS14_03755; pyruvate dehydrogenase E1 component: aceE, JWS14_16870, JWS14_38600, JWS14_45285, JWS14_47825; dihydrolipoyl dehydrogenase: lpdA (JWS14_03745), lpdA (JWS14_11195), lpdA (JWS14_15230), lpdA (JWS14_16905), lpdA (JWS14_17580), lpdA (JWS14_28915), lpdA (JWS14_42325); pyruvate dehydrogenase E2 component (dihydrolipoyllysine-residue acetyltransferase): JWS14_03750, sucB, JWS14_28920. Alternatively: 2 Reduced ferredoxin + Acetyl-CoA + CO2 + 2 H+ <=> 2 Oxidized ferredoxin + Pyruvate + CoA (R01196, EC 1.2.7.11). Catalysed by 2-oxoglutarate/2-oxoacid ferredoxin oxidoreductase subunit alpha: JWS14_12445, JWS14_40200; 2-oxoglutarate/2-oxoacid ferredoxin oxidoreductase subunit beta: JWS14_12430, JWS14_40205.
4. Enzyme N6-(dihydrolipoyl)lysine <=> Enzyme N6-(lipoyl)lysine. Enzyme N6-(dihydrolipoyl)lysine + NAD+ <=> Enzyme N6-(lipoyl)lysine + NADH + H+ (R07618, EC 1.8.1.4). Catalysed by dihydrolipoyl dehydrogenase: lpdA.

Phosphate acetyltransferase-acetate kinase pathway, acetyl-CoA => acetate (module M00579, complete in this genome)
1. Acetyl-CoA <=> Acetyl phosphate. Acetyl-CoA + Orthophosphate <=> CoA + Acetyl phosphate (R00230, EC 2.3.1.8). Catalysed by phosphotransacetylase: JWS14_18670; phosphate acetyltransferase: pta (JWS14_11475).
2. Acetyl phosphate <=> Acetate. ATP + Acetate <=> ADP + Acetyl phosphate (R00315, EC 2.7.2.1). Catalysed by acetate kinase: JWS14_11470.

CAM (Crassulacean acid metabolism), dark (module M00168, complete in this genome)
1. Phosphoenolpyruvate + CO2 => Oxaloacetate. Orthophosphate + Oxaloacetate <=> H2O + Phosphoenolpyruvate + CO2 (R00345, EC 4.1.1.31). Catalysed by phosphoenolpyruvate carboxylase: ppc (JWS14_37585).
2. Oxaloacetate <=> (S)-Malate. (S)-Malate + NAD+ <=> Oxaloacetate + NADH + H+ (R00342, EC 1.1.1.37). Catalysed by malate dehydrogenase: JWS14_33970.

Further reactions
* Pyruvate <=> Phosphoenolpyruvate. ATP + Pyruvate + Orthophosphate <=> AMP + Phosphoenolpyruvate + Diphosphate (R00206, EC 2.7.9.1). Catalysed by pyruvate, orthophosphate dikinase: JWS14_17310, JWS14_20730, JWS14_43710.
* Pyruvate <=> Phosphoenolpyruvate. ATP + Pyruvate + H2O <=> AMP + Phosphoenolpyruvate + Orthophosphate (R00199, EC 2.7.9.2). Catalysed by pyruvate, water dikinase: ppsA (JWS14_01055), JWS14_49605.
* Phosphoenolpyruvate => Pyruvate. ATP + Pyruvate <=> ADP + Phosphoenolpyruvate (R00200, EC 2.7.1.40). Catalysed by pyruvate kinase: pyk (JWS14_05240), pyk (JWS14_13460), pyk (JWS14_15670), pyk (JWS14_40875).
* Acetyl phosphate => Acetate. Acetyl phosphate + H2O <=> Acetate + Orthophosphate (R00317, EC 3.6.1.7). Catalysed by acylphosphatase: JWS14_35385.
* Acetate <=> Acetyl-CoA. ATP + Acetate + CoA <=> ADP + Acetyl-CoA + Orthophosphate (R00229, EC 6.2.1.13). Catalysed by acetate---CoA ligase (ADP-forming): JWS14_02550, JWS14_43760.
* Acetate <=> Acetyl adenylate. ATP + Acetate <=> Diphosphate + Acetyl adenylate (R00316, EC 6.2.1.1). Catalysed by acetyl-CoA synthetase: JWS14_08285, JWS14_14520, JWS14_16195, acs (JWS14_23460), JWS14_25760, acs (JWS14_29385), JWS14_35710.
* Acetyl adenylate <=> Acetyl-CoA. Acetyl adenylate + CoA <=> AMP + Acetyl-CoA (R00236, EC 6.2.1.1). Catalysed by acetyl-CoA synthetase: JWS14_08285, JWS14_14520, JWS14_16195, acs, JWS14_25760, JWS14_35710.
* Acetyl-CoA => Acetoacetyl-CoA. 2 Acetyl-CoA <=> CoA + Acetoacetyl-CoA (R00238, EC 2.3.1.9). Catalysed by acetyl-CoA C-acetyltransferase: JWS14_06895, JWS14_07495, JWS14_09595, JWS14_10825, JWS14_13210, JWS14_15920, JWS14_15930, JWS14_17635, JWS14_18230, JWS14_18910, JWS14_21285, JWS14_22905, JWS14_24660, JWS14_25940, JWS14_28495, JWS14_28785, JWS14_31935, JWS14_41370, JWS14_43605, JWS14_43830, JWS14_46060.
* Acetyl-CoA => (S)-Malate. (S)-Malate + CoA <=> Acetyl-CoA + H2O + Glyoxylate (R00472, EC 2.3.3.9). Catalysed by malate synthase: JWS14_04700, JWS14_13455.
* (S)-Malate <=> Pyruvate. (S)-Malate + NAD+ <=> Pyruvate + CO2 + NADH + H+ (R00214, EC 1.1.1.38). Catalysed by malate dehydrogenase (oxaloacetate-decarboxylating): JWS14_09210, JWS14_13485, JWS14_15325, JWS14_25825, JWS14_32760, JWS14_39885, JWS14_42600, JWS14_45205.
* Pyruvate => Oxaloacetate. ATP + Pyruvate + HCO3- <=> ADP + Orthophosphate + Oxaloacetate (R00344, EC 6.4.1.1). Catalysed by pyruvate carboxylase: JWS14_35330.
* Pyruvate => Acetate. Pyruvate + Ubiquinone + H2O <=> Acetate + Ubiquinol + CO2 (R03145, EC 1.2.5.1). Catalysed by pyruvate dehydrogenase (quinone): JWS14_05545, JWS14_48650.
* Acetyl-CoA => Malonyl-CoA. ATP + Acetyl-CoA + HCO3- <=> ADP + Orthophosphate + Malonyl-CoA (R00742, EC 6.4.1.2). Catalysed by acetyl-CoA carboxylase, biotin carboxylase subunit: JWS14_13855, JWS14_17300; acetyl-CoA carboxylase biotin carboxyl carrier protein: JWS14_13850, JWS14_17305, JWS14_34480; acetyl-CoA/propionyl-CoA/long-chain acyl-CoA carboxylase, biotin carboxylase, biotin carboxyl carrier protein: JWS14_00340, JWS14_20155, JWS14_34185; acetyl-CoA/propionyl-CoA carboxylase carboxyl transferase subunit: JWS14_06235.
* Acetyl-CoA <=> Acetate. Acetyl-CoA + Propanoate <=> Acetate + Propanoyl-CoA (R00928, EC 2.8.3.1). Catalysed by propionate CoA-transferase: JWS14_12595.
* Acetyl-CoA => alpha-Isopropylmalate. alpha-Isopropylmalate + CoA <=> Acetyl-CoA + 3-Methyl-2-oxobutanoic acid + H2O (R01213, EC 2.3.3.13). Catalysed by 2-isopropylmalate synthase: leuA (JWS14_23005), JWS14_30455.
* Phosphoenolpyruvate => Pyruvate. Nucleoside triphosphate + Pyruvate <=> NDP + Phosphoenolpyruvate (R02320, EC 2.7.1.40). Catalysed by pyruvate kinase: pyk.
* Oxaloacetate <=> Phosphoenolpyruvate. GTP + Oxaloacetate <=> GDP + Phosphoenolpyruvate + CO2 (R00431, EC 4.1.1.32). Catalysed by phosphoenolpyruvate carboxykinase (GTP): JWS14_28395, JWS14_39810, JWS14_42630.
* Oxaloacetate <=> Phosphoenolpyruvate. ITP + Oxaloacetate <=> IDP + Phosphoenolpyruvate + CO2 (R00726, EC 4.1.1.32). Catalysed by phosphoenolpyruvate carboxykinase (GTP): JWS14_28395, JWS14_39810, JWS14_42630.
* Oxaloacetate => Pyruvate. Oxaloacetate + 2 Sodium cation <=> Pyruvate + CO2 + 2 Sodium cation (R12212, EC 7.2.4.2). Catalysed by oxaloacetate decarboxylase (Na+ extruding) subunit alpha: JWS14_17295.
* (S)-Malate <=> Fumarate. (S)-Malate <=> Fumarate + H2O (R01082, EC 4.2.1.2). Catalysed by fumarate hydratase, class I: JWS14_32240; fumarate hydratase, class II: JWS14_32055.
* (S)-Malate <=> Oxaloacetate. (S)-Malate + FAD <=> Oxaloacetate + FADH2 (R01257, EC 1.1.5.4). Catalysed by malate dehydrogenase (quinone): mqo (JWS14_35780).
* (S)-Lactate => Acetate. (S)-Lactate + Oxygen <=> Acetate + CO2 + H2O (R00319, EC 1.13.12.4). Catalysed by lactate 2-monooxygenase: JWS14_28565.
* Ethanol <=> Acetaldehyde. Ethanol + NADP+ <=> Acetaldehyde + NADPH + H+ (R00746, EC 1.1.1.2). Catalysed by alcohol dehydrogenase (NADP+): JWS14_11075, JWS14_46080.
* Acetaldehyde <=> Acetyl-CoA. Acetaldehyde + CoA + NAD+ <=> Acetyl-CoA + NADH + H+ (R00228, EC 1.2.1.10). Catalysed by acetaldehyde dehydrogenase: JWS14_19330, JWS14_24460, JWS14_31720, JWS14_41335, JWS14_47120.
* Acetaldehyde <=> Acetate. Acetaldehyde + NAD+ + H2O <=> Acetate + NADH + H+ (R00710, EC 1.2.1.3). Catalysed by aldehyde dehydrogenase (NAD+): JWS14_00300, JWS14_03985, JWS14_08980, JWS14_10805, JWS14_14580, JWS14_16015, JWS14_16080, JWS14_16220, JWS14_16645, JWS14_20740, JWS14_25025, JWS14_25710, JWS14_25755, JWS14_28405, JWS14_41485, JWS14_41660, JWS14_42060, JWS14_44075, JWS14_44210, JWS14_44425.
* Acetaldehyde <=> Acetate. Acetaldehyde + NADP+ + H2O <=> Acetate + NADPH + H+ (R00711, EC 1.2.1.-). Catalysed by aldehyde dehydrogenase: JWS14_33155, JWS14_48710.
* Ethanol <=> Acetaldehyde. Ethanol + NAD+ <=> Acetaldehyde + NADH + H+ (R00754, EC 1.1.1.1). Catalysed by alcohol dehydrogenase: JWS14_20945; S-(hydroxymethyl)glutathione dehydrogenase / alcohol dehydrogenase: JWS14_06250, JWS14_20680, JWS14_42700, JWS14_43045, JWS14_45605; alcohol dehydrogenase, propanol-preferring: JWS14_11240, JWS14_14230, adhP (JWS14_20600), JWS14_20945, JWS14_26305.
* (R)-S-Lactoylglutathione => (R)-Lactate. (R)-S-Lactoylglutathione + H2O <=> Glutathione + (R)-Lactate (R01736, EC 3.1.2.6). Catalysed by hydroxyacylglutathione hydrolase: JWS14_37190.

Other genes on the map
* JWS14_04235: alpha-hydroxy-acid oxidizing protein [K29125; EC 1.1.5.15]

Modules complete in this genome
* Phosphate acetyltransferase-acetate kinase pathway, acetyl-CoA => acetate (M00579)
* CAM (Crassulacean acid metabolism), dark (M00168)
* Pyruvate oxidation, pyruvate => acetyl-CoA (M00307)
